Pathway: O-Antigen nucleotide sugar biosynthesis - Bradymonas sediminis
KEGG pathway bsed00541
Organism: Bradymonas sediminis (Prokaryotes > Bacteria > Deltaproteobacteria > Bradymonas)
Projected from a reference pathway through KEGG orthologs, so not all of it need apply to this organism.
Only part of this genome's gene assignments is listed here.
Class: Metabolism > Glycan biosynthesis and metabolism

GDP-L-Fuc biosynthesis, GDP-Man => GDP-L-Fuc (module M01016, complete in this genome):
(1) GDP-mannose => GDP-4-dehydro-6-deoxy-D-mannose. GDP-mannose <=> GDP-4-dehydro-6-deoxy-D-mannose + H2O (R00888, EC 4.2.1.47). Catalysed by GDPmannose 4,6-dehydratase: gmd (DN745_18080).
(2) GDP-4-dehydro-6-deoxy-D-mannose => GDP-L-fucose. GDP-L-fucose + NADP+ <=> GDP-4-dehydro-6-deoxy-D-mannose + NADPH + H+ (R05692, EC 1.1.1.271). Catalysed by GDP-L-fucose synthase: DN745_18085.

UDP-ManNAc3NAcA biosynthesis, UDP-GlcNAc => UDP-ManNAc3NAcA (module M01035, partly present):
(1) UDP-N-acetyl-alpha-D-glucosamine => UDP-N-acetyl-2-amino-2-deoxy-D-glucuronate. UDP-N-acetyl-alpha-D-glucosamine + 2 NAD+ + H2O <=> UDP-N-acetyl-2-amino-2-deoxy-D-glucuronate + 2 NADH + 2 H+ (R00421, EC 1.1.1.136). Catalysed by UDP-N-acetyl-D-glucosamine dehydrogenase: DN745_00825.
(2) UDP-N-acetyl-2-amino-2-deoxy-D-glucuronate => UDP-2-acetamido-2-deoxy-alpha-D-ribo-hex-3-uluronate. UDP-N-acetyl-2-amino-2-deoxy-D-glucuronate + NAD+ <=> UDP-2-acetamido-2-deoxy-alpha-D-ribo-hex-3-uluronate + NADH + H+ (R10140, EC 1.1.1.335). Catalysed by UDP-N-acetyl-2-amino-2-deoxyglucuronate dehydrogenase: DN745_14955.
(3) UDP-2-acetamido-2-deoxy-alpha-D-ribo-hex-3-uluronate => UDP-2-acetamido-3-amino-2,3-dideoxy-alpha-D-glucuronate. Reaction R10141.
(4) UDP-2-acetamido-3-amino-2,3-dideoxy-alpha-D-glucuronate => UDP-2,3-diacetamido-2,3-dideoxy-alpha-D-glucuronate. Acetyl-CoA + UDP-2-acetamido-3-amino-2,3-dideoxy-alpha-D-glucuronate <=> CoA + UDP-2,3-diacetamido-2,3-dideoxy-alpha-D-glucuronate (R10100, EC 2.3.1.201). Catalysed by UDP-2-acetamido-3-amino-2,3-dideoxy-glucuronate N-acetyltransferase: DN745_14960.
(5) UDP-2,3-diacetamido-2,3-dideoxy-alpha-D-glucuronate => UDP-2,3-diacetamido-2,3-dideoxy-alpha-D-mannuronate. Reaction R09600.

Further reactions:
- UDP-glucose => UDP-glucuronate. UDP-glucose + H2O + 2 NAD+ <=> UDP-glucuronate + 2 NADH + 2 H+ (R00286, EC 1.1.1.22). Catalysed by UDPglucose 6-dehydrogenase: DN745_10720.
- D-Mannose 1-phosphate <=> GDP-mannose. GTP + D-Mannose 1-phosphate <=> Diphosphate + GDP-mannose (R00885, EC 2.7.7.13). Catalysed by mannose-1-phosphate guanylyltransferase: DN745_11085; mannose-1-phosphate guanylyltransferase: DN745_06805.
- D-Glucose 1-phosphate <=> UDP-glucose. UTP + D-Glucose 1-phosphate <=> Diphosphate + UDP-glucose (R00289, EC 2.7.7.9). Catalysed by UTP--glucose-1-phosphate uridylyltransferase: galU (DN745_00780).
- N-Acetyl-alpha-D-glucosamine 1-phosphate => UDP-N-acetyl-alpha-D-glucosamine. UTP + N-Acetyl-alpha-D-glucosamine 1-phosphate <=> Diphosphate + UDP-N-acetyl-alpha-D-glucosamine (R00416, EC 2.7.7.23). Catalysed by bifunctional UDP-N-acetylglucosamine pyrophosphorylase / glucosamine-1-phosphate N-acetyltransferase: glmU (DN745_15790).

Modules complete in this genome:
- GDP-L-Fuc biosynthesis, GDP-Man => GDP-L-Fuc (M01016)
